# Ubiquinone and other terpenoid-quinone biosynthesis - Aquirufa antheringensis
KEGG pathway aanh00130
Organism: Aquirufa antheringensis (Prokaryotes > Bacteria > Bacteroidota > Aquirufa)
The steps and any description are KEGG's general ones. This genome's genes are matched to them by orthology.
Class: Metabolism > Metabolism of cofactors and vitamins

Reactions:
  2-Succinylbenzoyl-CoA <=> 1,4-Dihydroxy-2-naphthoyl-CoA. 2-Succinylbenzoyl-CoA <=> 1,4-Dihydroxy-2-naphthoyl-CoA + H2O (R07263, EC 4.1.3.36). Catalysed by naphthoate synthase: menB (G9X63_10000).
  1,4-Dihydroxy-2-naphthoyl-CoA => 1,4-Dihydroxy-2-naphthoate. 1,4-Dihydroxy-2-naphthoyl-CoA + H2O <=> 1,4-Dihydroxy-2-naphthoate + CoA (R07262, EC 3.1.2.28). Catalysed by 1,4-dihydroxy-2-naphthoyl-CoA hydrolase: G9X63_01430.
  2-Methoxy-6-all-trans-polyprenyl-1,4-benzoquinol => 5-Methoxy-2-methyl-3-(all-trans-polyprenyl)benzene-1,4-diol. S-Adenosyl-L-methionine + 2-Methoxy-6-all-trans-polyprenyl-1,4-benzoquinol <=> S-Adenosyl-L-homocysteine + 5-Methoxy-2-methyl-3-(all-trans-polyprenyl)benzene-1,4-diol (R09737, EC 2.1.1.201). Catalysed by demethylmenaquinone methyltransferase / 2-methoxy-6-polyprenyl-1,4-benzoquinol methylase: ubiE (G9X63_07855).
  1,4-Dihydroxy-2-naphthoate + all-trans-Polyprenyl diphosphate => Demethylmenaquinol. all-trans-Polyprenyl diphosphate + 1,4-Dihydroxy-2-naphthoate <=> Demethylmenaquinol + Diphosphate + CO2 (R10757, EC 2.5.1.74). Catalysed by 1,4-dihydroxy-2-naphthoate polyprenyltransferase: menA (G9X63_09120).
  Demethylmenaquinol => Menaquinol. Demethylmenaquinol + S-Adenosyl-L-methionine <=> Menaquinol + S-Adenosyl-L-homocysteine (R09736, EC 2.1.1.163). Catalysed by demethylmenaquinone methyltransferase / 2-methoxy-6-polyprenyl-1,4-benzoquinol methylase: ubiE.
  2-Polyprenyl-6-methoxy-1,4-benzoquinone + S-Adenosyl-L-methionine <=> 2-Polyprenyl-3-methyl-6-methoxy-1,4-benzoquinone + S-Adenosyl-L-homocysteine (R08774). Catalysed by demethylmenaquinone methyltransferase / 2-methoxy-6-polyprenyl-1,4-benzoquinol methylase: ubiE.
